Teichoic acid biosynthesis in Anoxybacillus ayderensis

Class: Cell wall biogenesis. Proteins placed by automatic annotation (unreviewed entries).

Member: N-acetylglucosaminyldiphosphoundecaprenol N-acetyl-beta-D-mannosaminyltransferase (EC 2.4.1.187). Genes: JV16_01783 (A0A0D0HT40)
  UDP-N-acetyl-alpha-D-mannosamine + N-acetyl-alpha-D-glucosaminyl-di-trans,octa-cis-undecaprenyl diphosphate = N-acetyl-beta-D-mannosaminyl-(1->4)-N-acetyl-alpha-D-glucosaminyl di-trans,octa-cis-undecaprenyl diphosphate + UDP + H(+) [RHEA:16053]
